Organism: Helicobacter bilis ATCC 43879. Proteins placed by automatic annotation (unreviewed entries).

Member: aconitate hydratase (EC 4.2.1.3); 2-methylisocitrate dehydratase (EC 4.2.1.99). Genes: HRAG_00783 (C3XFD7)
  citrate = D-threo-isocitrate [RHEA:10336]
  (2S,3R)-3-hydroxybutane-1,2,3-tricarboxylate = 2-methyl-cis-aconitate + H2O [RHEA:17941]
Member: methylisocitrate lyase (EC 4.1.3.30). Genes: prpB (HRAG_01264, C3XGR8)
  (2S,3R)-3-hydroxybutane-1,2,3-tricarboxylate = pyruvate + succinate [RHEA:16809]
Member: 2-methylcitrate dehydratase (EC 4.2.1.79). Genes: HRAG_01266 (C3XGS0)
  (2S,3S)-2-methylcitrate = 2-methyl-cis-aconitate + H2O [RHEA:17725]

Pathway: propanoate degradation (organic acid metabolism) in Helicobacter bilis ATCC 43879.
